Pathway: Vitamin B6 metabolism - Staphylococcus lloydii
KEGG pathway sllo00750
Organism: Staphylococcus lloydii (Prokaryotes > Bacteria > Bacilli > Staphylococcus)
Projected from a reference pathway through KEGG orthologs, so not all of it need apply to this organism.
Class: Metabolism > Metabolism of cofactors and vitamins

Reactions
* D-Ribose 5-phosphate + D-Glyceraldehyde 3-phosphate + L-Glutamine => Pyridoxal phosphate. D-Ribose 5-phosphate + D-Glyceraldehyde 3-phosphate + L-Glutamine <=> Pyridoxal phosphate + L-Glutamate + 3 H2O + Orthophosphate (R10089, EC 4.3.3.6). Catalysed by pyridoxal 5'-phosphate synthase pdxS subunit: pdxS (ISP08_11260); pyridoxal 5'-phosphate synthase pdxT subunit: pdxT (ISP08_11255).
* O-Phospho-4-hydroxy-L-threonine => 4-Hydroxy-L-threonine. O-Phospho-4-hydroxy-L-threonine + H2O <=> 4-Hydroxy-L-threonine + Orthophosphate (R05086, EC 4.2.3.1). Catalysed by threonine synthase: ISP08_07490.
* Pyridoxal => Pyridoxal phosphate. ATP + Pyridoxal <=> ADP + Pyridoxal phosphate (R00174, EC 2.7.1.35). Catalysed by pyridoxine kinase: thiD (ISP08_10825).
* Pyridoxine => Pyridoxine phosphate. ATP + Pyridoxine <=> ADP + Pyridoxine phosphate (R01909, EC 2.7.1.35). Catalysed by pyridoxine kinase: thiD.
* Pyridoxamine => Pyridoxamine phosphate. ATP + Pyridoxamine <=> ADP + Pyridoxamine phosphate (R02493, EC 2.7.1.35). Catalysed by pyridoxine kinase: thiD.

Compounds on the reference map, across all species
Pyridoxal phosphate; L-Glutamine; D-Ribose 5-phosphate; D-Glyceraldehyde 3-phosphate; Succinate semialdehyde; Pyridoxal; Glycolaldehyde; D-Erythrose 4-phosphate; Pyridoxine; Pyridoxamine; Pyridoxine phosphate; Pyridoxamine phosphate; 4-Pyridoxate; 4-Pyridoxolactone; 2-(Acetamidomethylene)succinate; 3-Hydroxy-2-methylpyridine-5-carboxylate; 4-Phospho-D-erythronate; 2-(Hydroxymethyl)-4-oxobutanoate; 3-Hydroxy-2-methylpyridine-4,5-dicarboxylate; 2-(Hydroxymethyl)-3-(acetamidomethylene)succinate; 3-Hydroxy-4-hydroxymethyl-2-methylpyridine-5-carboxylate; 2-Methyl-3-hydroxy-5-formylpyridine-4-carboxylate; Isopyridoxal; 5-Pyridoxolactone; 2-Oxo-3-hydroxy-4-phosphobutanoate; O-Phospho-4-hydroxy-L-threonine; 4-Hydroxy-L-threonine; 2-Amino-3-oxo-4-phosphonooxybutyrate; 3-Amino-2-oxopropyl phosphate

Modules complete in this genome
* Pyridoxal phosphate biosynthesis, R5P + glyceraldehyde-3P + glutamine => pyridoxal-P (M00916)

Related pathways
* Glycolysis / Gluconeogenesis; Pentose phosphate pathway; Glyoxylate and dicarboxylate metabolism; Butanoate metabolism; Thiamine metabolism
